Amino acid metabolism > degradation > branched-chain amino acid > isovaleryl-CoA-dehydrogenase (IVDH)
Erigeron canadensis, MapMan bin assignment (PLAZA 5.0)

Identifier: 4.2.7.3
Parent bin: Amino acid metabolism > degradation > branched-chain amino acid

Genes assigned to this bin (1):
- ECA238G4524
